Organism: Rattus norvegicus (translated from human by orthology)

Regulation collected from pathway and interaction resources:
- Binding partners, no direction known: Nfkbil1 [InnateDB, SPIKE; PMID 17353931, 17145710]

Target: Krt77
Identifier: A0A0G2JZQ9